5-phospho-alpha-D-ribose 1-diphosphate biosynthesis in Providencia rustigianii DSM 4541

Class: Metabolic intermediate biosynthesis. Proteins placed by automatic annotation (unreviewed entries).

Sub-pathway: 5-phospho-alpha-D-ribose 1-diphosphate from D-ribose 5-phosphate (route I)
Step 1 of 1: ribose-phosphate diphosphokinase (EC 2.7.6.1). Genes: prs (PROVRUST_05107, D1NXY6)
  D-ribose 5-phosphate + ATP = 5-phospho-alpha-D-ribose 1-diphosphate + AMP + H(+) [RHEA:15609]

Not placed at a step:
Member: phosphopentomutase (EC 5.4.2.7). Genes: deoB (PROVRUST_07893, D1P6H1)
  alpha-D-ribose 1-phosphate = D-ribose 5-phosphate [RHEA:18793]
  2-deoxy-alpha-D-ribose 1-phosphate = 2-deoxy-D-ribose 5-phosphate [RHEA:27658]
